XMP biosynthesis via de novo pathway in Paracoccus zhejiangensis

Class: Purine metabolism. Proteins placed by automatic annotation (unreviewed entries).

Sub-pathway: XMP from IMP
Step 1 of 1: IMP dehydrogenase (EC 1.1.1.205). Genes: guaB (CX676_04330, A0A2H5EW11)
  IMP + NAD(+) + H2O = XMP + NADH + H(+) [RHEA:11708]
